Nucleotide excision repair - Erysipelothrix sp. HDW6C
KEGG pathway erd03420
Organism: Erysipelothrix sp. HDW6C (Prokaryotes > Bacteria > other Bacillota > Erysipelothrix)
The steps and any description are KEGG's general ones. This genome's genes are matched to them by orthology.
Class: Genetic Information Processing > Replication and repair

[Genes]
mfd (G7062_01715): transcription-repair coupling factor [K03723; EC 5.6.2.4]
G7062_00175: excinuclease ABC subunit UvrA [K03701]
uvrA (G7062_00620): excinuclease ABC subunit UvrA [K03701]
uvrB (G7062_00630): excinuclease ABC subunit UvrB [K03702]
uvrC (G7062_06070): excinuclease ABC subunit C [K03703]
G7062_04900: UvrD-helicase domain-containing protein [K03657; EC 5.6.2.4]
ligA (G7062_04905): NAD-dependent DNA ligase LigA [K01972; EC 6.5.1.2]
